A KEGG organism pathway
Organism: Aureibaculum algae (Prokaryotes > Bacteria > Bacteroidota > Aureibaculum)
The steps and any description are KEGG's general ones. This genome's genes are matched to them by orthology.

## Reactions
  L-Glutamate => gamma-L-Glutamyl-L-cysteine. ATP + L-Glutamate + L-Cysteine <=> ADP + Orthophosphate + gamma-L-Glutamyl-L-cysteine (R00894, EC 6.3.2.2). Catalysed by glutamate---cysteine ligase / carboxylate-amine ligase: FF125_12225.
  5-Oxoproline => L-Glutamate. ATP + 5-Oxoproline + 2 H2O <=> ADP + Orthophosphate + L-Glutamate (R00251, EC 3.5.2.9). Catalysed by 5-oxoprolinase (ATP-hydrolysing) subunit A: pxpA (FF125_14250); 5-oxoprolinase (ATP-hydrolysing) subunit C: FF125_14240.
  Glutathione => Glutathione disulfide. Hydrogen peroxide + 2 Glutathione <=> Glutathione disulfide + 2 H2O (R00274, EC 1.11.1.9). Catalysed by glutathione peroxidase: FF125_13320.
  Glutathione => Cys-Gly + L-Glutamate. Glutathione + H2O <=> Cys-Gly + L-Glutamate (R00494, EC 3.4.19.13). Catalysed by gamma-glutamyltranspeptidase / glutathione hydrolase: ggt (FF125_01585), ggt (FF125_08650).
  Cys-Gly => Glycine + L-Cysteine. Cys-Gly + H2O <=> L-Cysteine + Glycine (R00899, EC 3.4.11.2, 3.4.13.-). Catalysed by aminopeptidase N: FF125_11460; dipeptidase D: FF125_07265.
  Glutathione + L-Amino acid => (5-L-Glutamyl)-L-amino acid + Cys-Gly. Glutathione + L-Amino acid <=> Cys-Gly + (5-L-Glutamyl)-L-amino acid (R01262, EC 2.3.2.2). Catalysed by gamma-glutamyltranspeptidase / glutathione hydrolase: ggt.
  R-S-Glutathione => R-S-Cysteinylglycine + L-Glutamate. R-S-Glutathione + H2O <=> R-S-Cysteinylglycine + L-Glutamate (R03916, EC 2.3.2.2). Catalysed by gamma-glutamyltranspeptidase / glutathione hydrolase: ggt.
  R-S-Cysteinylglycine => S-Substituted L-cysteine + Glycine. R-S-Cysteinylglycine + H2O <=> S-Substituted L-cysteine + Glycine (R04951, EC 3.4.11.2, 3.4.13.-). Catalysed by aminopeptidase N: FF125_11460; dipeptidase D: FF125_07265.
  NADP+ => NADPH. Isocitrate + NADP+ <=> 2-Oxoglutarate + CO2 + NADPH + H+ (R00267, EC 1.1.1.42). Catalysed by isocitrate dehydrogenase: FF125_07145.
  Putrescine => Spermidine. S-Adenosylmethioninamine + Putrescine <=> 5'-Methylthioadenosine + Spermidine (R01920, EC 2.5.1.16). Catalysed by spermidine synthase: FF125_00910.
  Cadaverine => Aminopropylcadaverine. S-Adenosylmethioninamine + Cadaverine <=> 5'-Methylthioadenosine + Aminopropylcadaverine (R08359, EC 2.5.1.16). Catalysed by spermidine synthase: FF125_00910.

This pathway is Glutathione metabolism - Aureibaculum algae.
KEGG pathway fbe00480
Class: Metabolism > Metabolism of other amino acids
